A KEGG organism pathway
Organism: Acetivibrio thermocellus ATCC 27405 (Prokaryotes > Bacteria > Clostridia > Acetivibrio)
Genes are placed on KEGG's reference pathway by orthology. The organism may not use every step.

## Genes
* Cthe_0185: cell wall hydrolase/autolysin [K01448; EC 3.5.1.28]
* Cthe_1016: cell wall hydrolase/autolysin [K01448; EC 3.5.1.28]
* Cthe_1037: cell wall hydrolase/autolysin [K01448; EC 3.5.1.28]
* Cthe_1702: cell wall hydrolase/autolysin [K01448; EC 3.5.1.28]
* Cthe_1804: cell wall hydrolase/autolysin [K01448; EC 3.5.1.28]
* Cthe_0260: peptidase S1 and S6 chymotrypsin/Hap [K04771; EC 3.4.21.107]
* Cthe_1286: peptidase S1 and S6 chymotrypsin/Hap [K04771; EC 3.4.21.107]
* Cthe_1446: TIR protein [K04771; EC 3.4.21.107]

This pathway is Cationic antimicrobial peptide (CAMP) resistance - Acetivibrio thermocellus ATCC 27405.
KEGG pathway cth01503
Class: Human Diseases > Drug resistance: antimicrobial
